Organism: Trema andersonii. Proteins placed by automatic annotation (unreviewed entries).

Member: protochlorophyllide reductase (EC 1.3.1.33). Genes: PanWU01x14_348310 (A0A2P5ABQ0), PanWU01x14_272040 (A0A2P5B4G1)
  chlorophyllide a + NADP(+) = protochlorophyllide a + NADPH + H(+) [RHEA:11132]
Member: magnesium chelatase (EC 6.6.1.1). Genes: PanWU01x14_283750 (A0A2P5B058), PanWU01x14_022410 (A0A2P5DX69)
  protoporphyrin IX + Mg(2+) + ATP + H2O = Mg-protoporphyrin IX + ADP + phosphate + 3 H(+) [RHEA:13961]
Member: glutamate-1-semialdehyde 2,1-aminomutase (EC 5.4.3.8). Genes: PanWU01x14_028410 (A0A2P5DVB3)
  (S)-4-amino-5-oxopentanoate = 5-aminolevulinate [RHEA:14265]
Member: magnesium-protoporphyrin IX monomethyl ester (oxidative) cyclase (EC 1.14.13.81). Genes: PanWU01x14_236190 (A0A2P5BIF4)
  Mg-protoporphyrin IX 13-monomethyl ester + 3 NADPH + 3 O2 + 2 H(+) = 3,8-divinyl protochlorophyllide a + 3 NADP(+) + 5 H2O [RHEA:33235]
Member: 3,8-divinyl protochlorophyllide a 8-vinyl-reductase (NADPH) (EC 1.3.1.75). Genes: PanWU01x14_007170 (A0A2P5E3Z7)
  protochlorophyllide a + NADP(+) = 3,8-divinyl protochlorophyllide a + NADPH + H(+) [RHEA:48884]
Other members. Genes: PanWU01x14_121990 (A0A2P5CUI4)

Pathway: chlorophyll biosynthesis (porphyrin-containing compound metabolism) in Trema andersonii.
